RNA polymerase - Paenilisteria newyorkensis
KEGG pathway lnw03020
Organism: Paenilisteria newyorkensis (Prokaryotes > Bacteria > Bacilli > Paenilisteria)
The steps and any description are KEGG's general ones. This genome's genes are matched to them by orthology.
Class: Genetic Information Processing > Transcription

Genes
  rpoB (OTR81_03270): DNA-directed RNA polymerase subunit beta [K03043; EC 2.7.7.6]
  rpoC (OTR81_03265): DNA-directed RNA polymerase subunit beta' [K03046; EC 2.7.7.6]
  OTR81_03045: DNA-directed RNA polymerase subunit alpha [K03040; EC 2.7.7.6]
  rpoZ (OTR81_14085): DNA-directed RNA polymerase subunit omega [K03060; EC 2.7.7.6]
  rpoE (OTR81_02555): DNA-directed RNA polymerase subunit delta [K03048]
